Organism: Glycine max
Source: MapMan bin assignment (PLAZA 5.0)

Chloroplast-tRNA adenosine deaminase (2):
- LOC100788560 (tRNA(adenine(34)) deaminase, chloroplastic)
- LOC100795980 (tRNA(adenine(34)) deaminase, chloroplastic)

MapMan bin: RNA processing > organelle machinery > RNA modification > A-to-I RNA editing
Identifier: 16.11.3.4
Parent bin: RNA processing > organelle machinery > RNA modification
Child terms with annotated genes: RNA processing > organelle machinery > RNA modification > A-to-I RNA editing > chloroplast-tRNA adenosine deaminase (2)
